MapMan bin: Chromatin organisation > post-translational histone modification > histone lysine methylation > class-I histone methyltransferase activities > PRC2 histone methylation complex
Species: Calamus simplicifolius
Database: MapMan bin assignment (PLAZA 5.0)
Identifier: 12.3.3.2.1
Parent bin: Chromatin organisation > post-translational histone modification > histone lysine methylation > class-I histone methyltransferase activities
Child terms with annotated genes: Chromatin organisation > post-translational histone modification > histone lysine methylation > class-I histone methyltransferase activities > PRC2 histone methylation complex > VRN/FIS/EMF core subcomplexes (11); Chromatin organisation > post-translational histone modification > histone lysine methylation > class-I histone methyltransferase activities > PRC2 histone methylation complex > associated protein factors (15)

Chromatin organisation > post-translational histone modification > histone lysine methylation > class-I histone methyltransferase activities > PRC2 histone methylation complex > VRN/FIS/EMF core subcomplexes (11):
CALSI_Maker00005574, CALSI_Maker00006114, CALSI_Maker00012404, CALSI_Maker00017658, CALSI_Maker00021209, CALSI_Maker00027446, CALSI_Maker00027449, CALSI_Maker00032596, CALSI_Maker00033882, CALSI_Maker00035473, CALSI_Maker00046331

Chromatin organisation > post-translational histone modification > histone lysine methylation > class-I histone methyltransferase activities > PRC2 histone methylation complex > associated protein factors (15):
CALSI_Maker00008015, CALSI_Maker00024900, CALSI_Maker00029747, CALSI_Maker00041097, CALSI_Maker00050593, CALSI_Maker00023862, CALSI_Maker00007065, CALSI_Maker00047695, CALSI_Maker00039459, CALSI_Maker00008749, CALSI_Maker00029165, CALSI_Maker00002778, CALSI_Maker00021468, CALSI_Maker00032399, CALSI_Maker00019427
